Pyridoxine 5'-phosphate biosynthesis in Bradyrhizobium erythrophlei

Class: Cofactor biosynthesis. Proteins placed by automatic annotation (unreviewed entries).

Sub-pathway: pyridoxine 5'-phosphate from D-erythrose 4-phosphate
Step 4 of 5: 4-hydroxythreonine-4-phosphate dehydrogenase (EC 1.1.1.262). Genes: pdxA (SAMN05444170_7225, A0A1M7UX18)
  4-(phosphooxy)-L-threonine + NAD(+) = 3-amino-2-oxopropyl phosphate + CO2 + NADH [RHEA:32275]
Step 5 of 5: pyridoxine 5'-phosphate synthase (EC 2.6.99.2). Genes: pdxJ (SAMN05444170_6346, A0A1M7URQ1)
  3-amino-2-oxopropyl phosphate + 1-deoxy-D-xylulose 5-phosphate = pyridoxine 5'-phosphate + phosphate + 2 H2O + H(+) [RHEA:15265]
